Regulon: evm.TU.supercontig_3.229 targets
Species: Carica papaya
Database: PlantRegMap
Method: promoter scan with the factor's binding motif, no further support

Genes with the motif in their promoter (982):
evm.TU.contig_26701, evm.TU.contig_27094, evm.TU.contig_27319, evm.TU.contig_28517, evm.TU.contig_29561, evm.TU.contig_30355, evm.TU.contig_30909, evm.TU.contig_31037, evm.TU.contig_31520, evm.TU.contig_31672, evm.TU.contig_31881, evm.TU.contig_32193, evm.TU.contig_32225, evm.TU.contig_32354, evm.TU.contig_32795, evm.TU.contig_32929, evm.TU.contig_33386, evm.TU.contig_33459, evm.TU.contig_33460, evm.TU.contig_33773, evm.TU.contig_33832, evm.TU.contig_33845, evm.TU.contig_34009, evm.TU.contig_34419, evm.TU.contig_34427,
evm.TU.contig_34479, evm.TU.contig_34690, evm.TU.contig_34762, evm.TU.contig_35114, evm.TU.contig_35177, evm.TU.contig_35235, evm.TU.contig_35461, evm.TU.contig_35820, evm.TU.contig_35936, evm.TU.contig_36026, evm.TU.contig_36352, evm.TU.contig_36375, evm.TU.contig_36472, evm.TU.contig_36602, evm.TU.contig_36711, evm.TU.contig_37122, evm.TU.contig_37237, evm.TU.contig_39081, evm.TU.contig_39277, evm.TU.contig_39412, evm.TU.contig_39602, evm.TU.contig_39652, evm.TU.contig_39823, evm.TU.contig_40494, evm.TU.contig_40747,
evm.TU.contig_41021, evm.TU.contig_41137, evm.TU.contig_41259, evm.TU.contig_41516, evm.TU.contig_41589, evm.TU.contig_41892, evm.TU.contig_41904, evm.TU.contig_41962, evm.TU.contig_42160, evm.TU.contig_42297, evm.TU.contig_42388, evm.TU.contig_42761, evm.TU.contig_43201, evm.TU.contig_43572, evm.TU.contig_43701, evm.TU.contig_44118, evm.TU.contig_44173, evm.TU.contig_44232, evm.TU.contig_44292, evm.TU.contig_44539, evm.TU.contig_44692, evm.TU.contig_44706, evm.TU.contig_45124, evm.TU.contig_45389, evm.TU.contig_47483,
evm.TU.contig_47754, evm.TU.contig_48142, evm.TU.supercontig_0.139, evm.TU.supercontig_0.145, evm.TU.supercontig_0.192, evm.TU.supercontig_1.11, evm.TU.supercontig_1.20, evm.TU.supercontig_1.201, evm.TU.supercontig_1.246, evm.TU.supercontig_1.311, evm.TU.supercontig_1.321, evm.TU.supercontig_1.35, evm.TU.supercontig_1.46, evm.TU.supercontig_1.76, evm.TU.supercontig_1.88, evm.TU.supercontig_10.160, evm.TU.supercontig_10.172, evm.TU.supercontig_10.220, evm.TU.supercontig_10.29, evm.TU.supercontig_10.38, evm.TU.supercontig_10.42, evm.TU.supercontig_10.82, evm.TU.supercontig_100.24, evm.TU.supercontig_1008.2, evm.TU.supercontig_101.16,
evm.TU.supercontig_101.51, evm.TU.supercontig_102.4, evm.TU.supercontig_103.31, evm.TU.supercontig_103.48, evm.TU.supercontig_103.50, evm.TU.supercontig_103.67, evm.TU.supercontig_103.93, evm.TU.supercontig_1030.2, evm.TU.supercontig_104.102, evm.TU.supercontig_104.104, evm.TU.supercontig_104.57, evm.TU.supercontig_104.58, evm.TU.supercontig_104.81, evm.TU.supercontig_1057.1, evm.TU.supercontig_106.42, evm.TU.supercontig_1065.2, evm.TU.supercontig_107.110, evm.TU.supercontig_107.118, evm.TU.supercontig_107.36, evm.TU.supercontig_107.37, evm.TU.supercontig_107.55, evm.TU.supercontig_107.8, evm.TU.supercontig_108.20, evm.TU.supercontig_108.32, evm.TU.supercontig_108.37,
evm.TU.supercontig_1084.1, evm.TU.supercontig_109.43, evm.TU.supercontig_11.1, evm.TU.supercontig_11.119, evm.TU.supercontig_11.12, evm.TU.supercontig_11.128, evm.TU.supercontig_11.150, evm.TU.supercontig_11.153, evm.TU.supercontig_11.70, evm.TU.supercontig_110.31, evm.TU.supercontig_110.4, evm.TU.supercontig_1108.1, evm.TU.supercontig_111.57, evm.TU.supercontig_1118.1, evm.TU.supercontig_112.4, evm.TU.supercontig_112.47, evm.TU.supercontig_112.78, evm.TU.supercontig_112.94, evm.TU.supercontig_1125.1, evm.TU.supercontig_113.15, evm.TU.supercontig_113.16, evm.TU.supercontig_113.26, evm.TU.supercontig_113.3, evm.TU.supercontig_113.66, evm.TU.supercontig_113.67,
evm.TU.supercontig_115.11, evm.TU.supercontig_115.13, evm.TU.supercontig_115.14, evm.TU.supercontig_115.15, evm.TU.supercontig_115.28, evm.TU.supercontig_115.52, evm.TU.supercontig_115.62, evm.TU.supercontig_1154.1, evm.TU.supercontig_116.34, evm.TU.supercontig_116.51, evm.TU.supercontig_116.54, evm.TU.supercontig_116.79, evm.TU.supercontig_116.8, evm.TU.supercontig_117.34, evm.TU.supercontig_118.18, evm.TU.supercontig_119.10, evm.TU.supercontig_119.67, evm.TU.supercontig_119.73, evm.TU.supercontig_119.8, evm.TU.supercontig_119.84, evm.TU.supercontig_1192.1, evm.TU.supercontig_12.137, evm.TU.supercontig_12.148, evm.TU.supercontig_12.174, evm.TU.supercontig_12.175,
evm.TU.supercontig_12.209, evm.TU.supercontig_12.253, evm.TU.supercontig_12.254, evm.TU.supercontig_12.270, evm.TU.supercontig_12.271, evm.TU.supercontig_12.305, evm.TU.supercontig_12.306, evm.TU.supercontig_12.307, evm.TU.supercontig_12.87, evm.TU.supercontig_120.21, evm.TU.supercontig_120.5, evm.TU.supercontig_1210.3, evm.TU.supercontig_1212.3, evm.TU.supercontig_122.31, evm.TU.supercontig_123.38, evm.TU.supercontig_123.6, evm.TU.supercontig_124.10, evm.TU.supercontig_124.3, evm.TU.supercontig_124.32, evm.TU.supercontig_124.53, evm.TU.supercontig_124.8, evm.TU.supercontig_1244.3, evm.TU.supercontig_125.15, evm.TU.supercontig_125.6, evm.TU.supercontig_1253.1,
evm.TU.supercontig_126.20, evm.TU.supercontig_126.50, evm.TU.supercontig_127.52, evm.TU.supercontig_127.53, evm.TU.supercontig_127.54, evm.TU.supercontig_127.6, evm.TU.supercontig_1272.1, evm.TU.supercontig_128.17, evm.TU.supercontig_128.28, evm.TU.supercontig_128.5, evm.TU.supercontig_129.17, evm.TU.supercontig_129.36, evm.TU.supercontig_129.76, evm.TU.supercontig_129.78, evm.TU.supercontig_13.16, evm.TU.supercontig_13.164, evm.TU.supercontig_13.166, evm.TU.supercontig_13.173, evm.TU.supercontig_13.180, evm.TU.supercontig_13.22, evm.TU.supercontig_13.251, evm.TU.supercontig_13.267, evm.TU.supercontig_13.268, evm.TU.supercontig_13.270, evm.TU.supercontig_13.37,
evm.TU.supercontig_13.75, evm.TU.supercontig_13.76, evm.TU.supercontig_1309.1, evm.TU.supercontig_131.22, evm.TU.supercontig_131.93, evm.TU.supercontig_132.13, evm.TU.supercontig_132.19, evm.TU.supercontig_132.25, evm.TU.supercontig_132.30, evm.TU.supercontig_132.31, evm.TU.supercontig_132.32, evm.TU.supercontig_132.43, evm.TU.supercontig_132.45, evm.TU.supercontig_132.56, evm.TU.supercontig_132.60, evm.TU.supercontig_133.19, evm.TU.supercontig_133.27, evm.TU.supercontig_1346.4, evm.TU.supercontig_136.3, evm.TU.supercontig_136.36, evm.TU.supercontig_136.9, evm.TU.supercontig_137.27, evm.TU.supercontig_137.29, evm.TU.supercontig_137.5, evm.TU.supercontig_137.6,
evm.TU.supercontig_1380.1, evm.TU.supercontig_139.14, evm.TU.supercontig_139.15, evm.TU.supercontig_139.20, evm.TU.supercontig_139.49, evm.TU.supercontig_14.101, evm.TU.supercontig_14.111, evm.TU.supercontig_14.126, evm.TU.supercontig_14.129, evm.TU.supercontig_14.179, evm.TU.supercontig_14.193, evm.TU.supercontig_14.20, evm.TU.supercontig_14.258, evm.TU.supercontig_140.43, evm.TU.supercontig_140.5, evm.TU.supercontig_140.6, evm.TU.supercontig_141.13, evm.TU.supercontig_141.14, evm.TU.supercontig_142.32, evm.TU.supercontig_142.35, evm.TU.supercontig_142.59, evm.TU.supercontig_143.8, evm.TU.supercontig_144.24, evm.TU.supercontig_1456.1, evm.TU.supercontig_146.12,
evm.TU.supercontig_146.49, evm.TU.supercontig_146.66, evm.TU.supercontig_147.24, evm.TU.supercontig_147.28, evm.TU.supercontig_148.19, evm.TU.supercontig_148.34, evm.TU.supercontig_148.8, evm.TU.supercontig_149.2, evm.TU.supercontig_151.39, evm.TU.supercontig_152.23, evm.TU.supercontig_152.68, evm.TU.supercontig_1524.1, evm.TU.supercontig_153.1, evm.TU.supercontig_155.33, evm.TU.supercontig_155.8, evm.TU.supercontig_157.54, evm.TU.supercontig_158.13, evm.TU.supercontig_158.23, evm.TU.supercontig_159.21, evm.TU.supercontig_159.3, evm.TU.supercontig_1598.1, evm.TU.supercontig_16.122, evm.TU.supercontig_16.160, evm.TU.supercontig_16.22, evm.TU.supercontig_16.33,
evm.TU.supercontig_160.25, evm.TU.supercontig_161.24, evm.TU.supercontig_161.35, evm.TU.supercontig_163.1, evm.TU.supercontig_163.20, evm.TU.supercontig_163.24, evm.TU.supercontig_163.30, evm.TU.supercontig_165.25, evm.TU.supercontig_166.2, evm.TU.supercontig_166.22, evm.TU.supercontig_167.12, evm.TU.supercontig_168.18, evm.TU.supercontig_168.5, evm.TU.supercontig_169.13, evm.TU.supercontig_169.3, evm.TU.supercontig_169.35, evm.TU.supercontig_17.120, evm.TU.supercontig_17.139, evm.TU.supercontig_17.154, evm.TU.supercontig_17.173, evm.TU.supercontig_17.196, evm.TU.supercontig_17.204, evm.TU.supercontig_17.208, evm.TU.supercontig_17.43, evm.TU.supercontig_17.60,
evm.TU.supercontig_170.15, evm.TU.supercontig_170.44, evm.TU.supercontig_171.17, evm.TU.supercontig_173.15, evm.TU.supercontig_174.14, evm.TU.supercontig_174.2, evm.TU.supercontig_175.19, evm.TU.supercontig_175.25, evm.TU.supercontig_175.26, evm.TU.supercontig_175.27, evm.TU.supercontig_175.9, evm.TU.supercontig_176.25, evm.TU.supercontig_1763.1, evm.TU.supercontig_178.1, evm.TU.supercontig_178.18, evm.TU.supercontig_178.2, evm.TU.supercontig_178.20, evm.TU.supercontig_179.29, evm.TU.supercontig_179.41, evm.TU.supercontig_179.44, evm.TU.supercontig_18.228, evm.TU.supercontig_18.229, evm.TU.supercontig_18.246, evm.TU.supercontig_18.25, evm.TU.supercontig_18.39,
evm.TU.supercontig_18.41, evm.TU.supercontig_18.5, evm.TU.supercontig_18.57, evm.TU.supercontig_180.28, evm.TU.supercontig_180.9, evm.TU.supercontig_183.35, evm.TU.supercontig_184.28, evm.TU.supercontig_184.5, evm.TU.supercontig_187.8, evm.TU.supercontig_189.30, evm.TU.supercontig_189.36, evm.TU.supercontig_1894.1, evm.TU.supercontig_19.131, evm.TU.supercontig_19.136, evm.TU.supercontig_19.14, evm.TU.supercontig_19.143, evm.TU.supercontig_19.173, evm.TU.supercontig_19.197, evm.TU.supercontig_19.208, evm.TU.supercontig_19.251, evm.TU.supercontig_19.280, evm.TU.supercontig_19.39, evm.TU.supercontig_19.53, evm.TU.supercontig_19.7, evm.TU.supercontig_19.79,
evm.TU.supercontig_191.11, evm.TU.supercontig_192.15, evm.TU.supercontig_192.18, evm.TU.supercontig_194.6, evm.TU.supercontig_197.21, evm.TU.supercontig_1971.1, evm.TU.supercontig_2.104, evm.TU.supercontig_2.105, evm.TU.supercontig_2.149, evm.TU.supercontig_2.158, evm.TU.supercontig_2.176, evm.TU.supercontig_2.185, evm.TU.supercontig_2.188, evm.TU.supercontig_2.239, evm.TU.supercontig_2.247, evm.TU.supercontig_2.299, evm.TU.supercontig_2.345, evm.TU.supercontig_2.349, evm.TU.supercontig_2.418, evm.TU.supercontig_2.52, evm.TU.supercontig_2.54, evm.TU.supercontig_2.7, evm.TU.supercontig_2.97, evm.TU.supercontig_20.101, evm.TU.supercontig_20.105,
evm.TU.supercontig_20.115, evm.TU.supercontig_20.138, evm.TU.supercontig_20.17, evm.TU.supercontig_20.23, evm.TU.supercontig_20.59, evm.TU.supercontig_20.68, evm.TU.supercontig_20.94, evm.TU.supercontig_200.26, evm.TU.supercontig_201.2, evm.TU.supercontig_202.8, evm.TU.supercontig_2026.1, evm.TU.supercontig_205.3, evm.TU.supercontig_2061.2, evm.TU.supercontig_207.6, evm.TU.supercontig_208.9, evm.TU.supercontig_2085.2, evm.TU.supercontig_21.104, evm.TU.supercontig_21.11, evm.TU.supercontig_21.110, evm.TU.supercontig_21.119, evm.TU.supercontig_21.127, evm.TU.supercontig_21.132, evm.TU.supercontig_21.148, evm.TU.supercontig_21.150, evm.TU.supercontig_21.17,
evm.TU.supercontig_21.187, evm.TU.supercontig_21.21, evm.TU.supercontig_21.91, evm.TU.supercontig_210.8, evm.TU.supercontig_2104.1, evm.TU.supercontig_211.11, evm.TU.supercontig_211.28, evm.TU.supercontig_213.12, evm.TU.supercontig_216.12, evm.TU.supercontig_216.7, evm.TU.supercontig_2176.1, evm.TU.supercontig_22.44, evm.TU.supercontig_22.48, evm.TU.supercontig_22.81, evm.TU.supercontig_221.19, evm.TU.supercontig_221.9, evm.TU.supercontig_222.14, evm.TU.supercontig_225.7, evm.TU.supercontig_2293.2, evm.TU.supercontig_23.129, evm.TU.supercontig_23.43, evm.TU.supercontig_23.57, evm.TU.supercontig_23.65, evm.TU.supercontig_23.91, evm.TU.supercontig_231.1,
evm.TU.supercontig_233.26, evm.TU.supercontig_233.4, evm.TU.supercontig_2388.2, evm.TU.supercontig_24.20, evm.TU.supercontig_24.86, evm.TU.supercontig_244.2, evm.TU.supercontig_25.104, evm.TU.supercontig_25.11, evm.TU.supercontig_25.139, evm.TU.supercontig_25.181, evm.TU.supercontig_25.21, evm.TU.supercontig_25.30, evm.TU.supercontig_25.42, evm.TU.supercontig_25.57, evm.TU.supercontig_25.69, evm.TU.supercontig_25.81, evm.TU.supercontig_250.13, evm.TU.supercontig_256.1, evm.TU.supercontig_26.110, evm.TU.supercontig_26.133, evm.TU.supercontig_26.15, evm.TU.supercontig_26.184, evm.TU.supercontig_26.192, evm.TU.supercontig_26.20, evm.TU.supercontig_26.22,
evm.TU.supercontig_26.236, evm.TU.supercontig_261.4, evm.TU.supercontig_2619.1, evm.TU.supercontig_27.109, evm.TU.supercontig_27.120, evm.TU.supercontig_27.18, evm.TU.supercontig_27.228, evm.TU.supercontig_27.60, evm.TU.supercontig_27.99, evm.TU.supercontig_271.7, evm.TU.supercontig_2736.1, evm.TU.supercontig_277.3, evm.TU.supercontig_278.2, evm.TU.supercontig_28.116, evm.TU.supercontig_28.120, evm.TU.supercontig_28.122, evm.TU.supercontig_28.141, evm.TU.supercontig_28.162, evm.TU.supercontig_28.19, evm.TU.supercontig_28.23, evm.TU.supercontig_28.28, evm.TU.supercontig_28.30, evm.TU.supercontig_28.63, evm.TU.supercontig_28.77, evm.TU.supercontig_282.10,
evm.TU.supercontig_282.3, evm.TU.supercontig_282.4, evm.TU.supercontig_282.6, evm.TU.supercontig_282.9, evm.TU.supercontig_284.3, evm.TU.supercontig_284.6, evm.TU.supercontig_288.7, evm.TU.supercontig_29.104, evm.TU.supercontig_29.118, evm.TU.supercontig_29.157, evm.TU.supercontig_29.22, evm.TU.supercontig_29.25, evm.TU.supercontig_29.79, evm.TU.supercontig_29.96, evm.TU.supercontig_2900.3, evm.TU.supercontig_292.5, evm.TU.supercontig_297.3, evm.TU.supercontig_3.158, evm.TU.supercontig_3.170, evm.TU.supercontig_3.20, evm.TU.supercontig_3.240, evm.TU.supercontig_3.271, evm.TU.supercontig_3.278, evm.TU.supercontig_3.321, evm.TU.supercontig_3.416,
evm.TU.supercontig_3.444, evm.TU.supercontig_3.464, evm.TU.supercontig_3.474, evm.TU.supercontig_3.505, evm.TU.supercontig_3.515, evm.TU.supercontig_3.53, evm.TU.supercontig_3.67, evm.TU.supercontig_30.115, evm.TU.supercontig_30.123, evm.TU.supercontig_30.48, evm.TU.supercontig_30.6, evm.TU.supercontig_30.62, evm.TU.supercontig_30.65, evm.TU.supercontig_30.7, evm.TU.supercontig_30.70, evm.TU.supercontig_300.4, evm.TU.supercontig_31.20, evm.TU.supercontig_31.35, evm.TU.supercontig_31.6, evm.TU.supercontig_3109.1, evm.TU.supercontig_311.4, evm.TU.supercontig_311.9, evm.TU.supercontig_314.7, evm.TU.supercontig_32.109, evm.TU.supercontig_32.158,
evm.TU.supercontig_32.42, evm.TU.supercontig_32.49, evm.TU.supercontig_32.65, evm.TU.supercontig_33.103, evm.TU.supercontig_33.131, evm.TU.supercontig_33.133, evm.TU.supercontig_33.135, evm.TU.supercontig_33.148, evm.TU.supercontig_33.151, evm.TU.supercontig_33.179, evm.TU.supercontig_33.59, evm.TU.supercontig_33.64, evm.TU.supercontig_33.75, evm.TU.supercontig_33.84, evm.TU.supercontig_34.135, evm.TU.supercontig_34.170, evm.TU.supercontig_34.176, evm.TU.supercontig_34.221, evm.TU.supercontig_34.42, evm.TU.supercontig_341.1, evm.TU.supercontig_346.1, evm.TU.supercontig_35.39, evm.TU.supercontig_35.49, evm.TU.supercontig_35.61, evm.TU.supercontig_35.9,
evm.TU.supercontig_350.5, evm.TU.supercontig_36.107, evm.TU.supercontig_36.128, evm.TU.supercontig_36.140, evm.TU.supercontig_36.188, evm.TU.supercontig_36.38, evm.TU.supercontig_36.53, evm.TU.supercontig_36.72, evm.TU.supercontig_36.91, evm.TU.supercontig_360.3, evm.TU.supercontig_3612.1, evm.TU.supercontig_363.3, evm.TU.supercontig_3672.1, evm.TU.supercontig_369.3, evm.TU.supercontig_369.4, evm.TU.supercontig_37.122, evm.TU.supercontig_37.44, evm.TU.supercontig_37.88, evm.TU.supercontig_370.6, evm.TU.supercontig_3709.1, evm.TU.supercontig_379.2, evm.TU.supercontig_38.16, evm.TU.supercontig_383.1, evm.TU.supercontig_39.16, evm.TU.supercontig_39.50,
evm.TU.supercontig_39.69, evm.TU.supercontig_4.147, evm.TU.supercontig_4.148, evm.TU.supercontig_4.183, evm.TU.supercontig_4.226, evm.TU.supercontig_4.36, evm.TU.supercontig_4.42, evm.TU.supercontig_4.73, evm.TU.supercontig_4.81, evm.TU.supercontig_4.99, evm.TU.supercontig_40.49, evm.TU.supercontig_40.67, evm.TU.supercontig_41.20, evm.TU.supercontig_41.21, evm.TU.supercontig_41.22, evm.TU.supercontig_416.1, evm.TU.supercontig_418.4, evm.TU.supercontig_418.5, evm.TU.supercontig_42.15, evm.TU.supercontig_42.152, evm.TU.supercontig_42.180, evm.TU.supercontig_42.52, evm.TU.supercontig_42.54, evm.TU.supercontig_43.105, evm.TU.supercontig_43.125,
evm.TU.supercontig_43.145, evm.TU.supercontig_43.148, evm.TU.supercontig_43.26, evm.TU.supercontig_43.29, evm.TU.supercontig_43.62, evm.TU.supercontig_438.2, evm.TU.supercontig_44.101, evm.TU.supercontig_44.102, evm.TU.supercontig_44.115, evm.TU.supercontig_44.22, evm.TU.supercontig_44.40, evm.TU.supercontig_44.45, evm.TU.supercontig_44.46, evm.TU.supercontig_44.65, evm.TU.supercontig_44.72, evm.TU.supercontig_44.85, evm.TU.supercontig_449.1, evm.TU.supercontig_45.11, evm.TU.supercontig_45.12, evm.TU.supercontig_45.15, evm.TU.supercontig_45.16, evm.TU.supercontig_45.2, evm.TU.supercontig_45.54, evm.TU.supercontig_450.4, evm.TU.supercontig_450.5,
evm.TU.supercontig_456.1, evm.TU.supercontig_456.2, evm.TU.supercontig_46.130, evm.TU.supercontig_46.138, evm.TU.supercontig_46.181, evm.TU.supercontig_46.69, evm.TU.supercontig_46.79, evm.TU.supercontig_46.84, evm.TU.supercontig_46.87, evm.TU.supercontig_46.90, evm.TU.supercontig_47.39, evm.TU.supercontig_473.3, evm.TU.supercontig_48.135, evm.TU.supercontig_48.15, evm.TU.supercontig_48.42, evm.TU.supercontig_480.4, evm.TU.supercontig_486.3, evm.TU.supercontig_487.5, evm.TU.supercontig_49.100, evm.TU.supercontig_49.132, evm.TU.supercontig_49.165, evm.TU.supercontig_49.54, evm.TU.supercontig_49.85, evm.TU.supercontig_49.99, evm.TU.supercontig_494.2,
evm.TU.supercontig_5.11, evm.TU.supercontig_5.142, evm.TU.supercontig_5.266, evm.TU.supercontig_5.36, evm.TU.supercontig_5.99, evm.TU.supercontig_50.128, evm.TU.supercontig_50.142, evm.TU.supercontig_50.147, evm.TU.supercontig_50.156, evm.TU.supercontig_50.56, evm.TU.supercontig_50.71, evm.TU.supercontig_50.91, evm.TU.supercontig_51.109, evm.TU.supercontig_51.131, evm.TU.supercontig_51.34, evm.TU.supercontig_518.2, evm.TU.supercontig_519.3, evm.TU.supercontig_52.125, evm.TU.supercontig_52.2, evm.TU.supercontig_52.27, evm.TU.supercontig_52.74, evm.TU.supercontig_523.1, evm.TU.supercontig_53.22, evm.TU.supercontig_53.62, evm.TU.supercontig_54.17,
evm.TU.supercontig_54.36, evm.TU.supercontig_54.55, evm.TU.supercontig_54.78, evm.TU.supercontig_54.80, evm.TU.supercontig_541.2, evm.TU.supercontig_542.2, evm.TU.supercontig_55.163, evm.TU.supercontig_55.20, evm.TU.supercontig_55.21, evm.TU.supercontig_55.37, evm.TU.supercontig_55.52, evm.TU.supercontig_55.78, evm.TU.supercontig_55.85, evm.TU.supercontig_557.3, evm.TU.supercontig_56.1, evm.TU.supercontig_56.102, evm.TU.supercontig_56.23, evm.TU.supercontig_56.24, evm.TU.supercontig_56.62, evm.TU.supercontig_57.16, evm.TU.supercontig_57.17, evm.TU.supercontig_57.23, evm.TU.supercontig_57.63, evm.TU.supercontig_57.65, evm.TU.supercontig_57.69,
evm.TU.supercontig_57.71, evm.TU.supercontig_57.76, evm.TU.supercontig_571.3, evm.TU.supercontig_58.126, evm.TU.supercontig_58.129, evm.TU.supercontig_58.132, evm.TU.supercontig_58.61, evm.TU.supercontig_587.3, evm.TU.supercontig_59.120, evm.TU.supercontig_59.4, evm.TU.supercontig_59.58, evm.TU.supercontig_590.1, evm.TU.supercontig_598.2, evm.TU.supercontig_6.124, evm.TU.supercontig_6.125, evm.TU.supercontig_6.14, evm.TU.supercontig_6.172, evm.TU.supercontig_6.180, evm.TU.supercontig_6.200, evm.TU.supercontig_6.240, evm.TU.supercontig_6.277, evm.TU.supercontig_6.291, evm.TU.supercontig_6.309, evm.TU.supercontig_6.333, evm.TU.supercontig_6.370,
evm.TU.supercontig_6.414, evm.TU.supercontig_6.419, evm.TU.supercontig_6.67, evm.TU.supercontig_60.80, evm.TU.supercontig_608.1, evm.TU.supercontig_61.50, evm.TU.supercontig_62.164, evm.TU.supercontig_628.2, evm.TU.supercontig_63.19, evm.TU.supercontig_63.23, evm.TU.supercontig_63.27, evm.TU.supercontig_63.3, evm.TU.supercontig_63.6, evm.TU.supercontig_637.2, evm.TU.supercontig_64.101, evm.TU.supercontig_64.169, evm.TU.supercontig_64.29, evm.TU.supercontig_64.80, evm.TU.supercontig_64.91, evm.TU.supercontig_65.128, evm.TU.supercontig_65.149, evm.TU.supercontig_65.40, evm.TU.supercontig_65.51, evm.TU.supercontig_65.85, evm.TU.supercontig_65.97,
evm.TU.supercontig_66.120, evm.TU.supercontig_66.35, evm.TU.supercontig_67.4, evm.TU.supercontig_67.50, evm.TU.supercontig_68.15, evm.TU.supercontig_68.27, evm.TU.supercontig_69.37, evm.TU.supercontig_7.158, evm.TU.supercontig_7.16, evm.TU.supercontig_7.20, evm.TU.supercontig_7.201, evm.TU.supercontig_7.35, evm.TU.supercontig_7.40, evm.TU.supercontig_7.74, evm.TU.supercontig_70.101, evm.TU.supercontig_70.102, evm.TU.supercontig_70.124, evm.TU.supercontig_70.71, evm.TU.supercontig_71.58, evm.TU.supercontig_71.64, evm.TU.supercontig_71.65, evm.TU.supercontig_72.19, evm.TU.supercontig_73.11, evm.TU.supercontig_73.21, evm.TU.supercontig_73.33,
evm.TU.supercontig_73.42, evm.TU.supercontig_737.2, evm.TU.supercontig_74.26, evm.TU.supercontig_75.16, evm.TU.supercontig_75.55, evm.TU.supercontig_75.65, evm.TU.supercontig_76.10, evm.TU.supercontig_76.55, evm.TU.supercontig_77.18, evm.TU.supercontig_77.53, evm.TU.supercontig_77.61, evm.TU.supercontig_77.94, evm.TU.supercontig_78.17, evm.TU.supercontig_78.53, evm.TU.supercontig_78.78, evm.TU.supercontig_78.94, evm.TU.supercontig_787.3, evm.TU.supercontig_789.1, evm.TU.supercontig_79.18, evm.TU.supercontig_79.28, evm.TU.supercontig_79.43, evm.TU.supercontig_792.3, evm.TU.supercontig_794.1, evm.TU.supercontig_794.2, evm.TU.supercontig_795.1,
evm.TU.supercontig_8.102, evm.TU.supercontig_8.121, evm.TU.supercontig_8.128, evm.TU.supercontig_8.182, evm.TU.supercontig_8.186, evm.TU.supercontig_8.189, evm.TU.supercontig_8.194, evm.TU.supercontig_8.216, evm.TU.supercontig_8.218, evm.TU.supercontig_8.264, evm.TU.supercontig_8.265, evm.TU.supercontig_8.48, evm.TU.supercontig_8.52, evm.TU.supercontig_8.76, evm.TU.supercontig_8.87, evm.TU.supercontig_8.89, evm.TU.supercontig_80.106, evm.TU.supercontig_80.125, evm.TU.supercontig_80.127, evm.TU.supercontig_80.55, evm.TU.supercontig_80.56, evm.TU.supercontig_80.74, evm.TU.supercontig_80.88, evm.TU.supercontig_802.1, evm.TU.supercontig_81.12,
evm.TU.supercontig_81.148, evm.TU.supercontig_81.149, evm.TU.supercontig_81.155, evm.TU.supercontig_81.24, evm.TU.supercontig_81.29, evm.TU.supercontig_81.48, evm.TU.supercontig_81.50, evm.TU.supercontig_81.85, evm.TU.supercontig_81.89, evm.TU.supercontig_818.2, evm.TU.supercontig_818.3, evm.TU.supercontig_828.2, evm.TU.supercontig_829.1, evm.TU.supercontig_83.41, evm.TU.supercontig_83.63, evm.TU.supercontig_836.2, evm.TU.supercontig_84.115, evm.TU.supercontig_84.116, evm.TU.supercontig_84.12, evm.TU.supercontig_84.22, evm.TU.supercontig_84.29, evm.TU.supercontig_84.57, evm.TU.supercontig_84.63, evm.TU.supercontig_84.79, evm.TU.supercontig_84.81,
evm.TU.supercontig_85.113, evm.TU.supercontig_85.17, evm.TU.supercontig_85.5, evm.TU.supercontig_85.62, evm.TU.supercontig_85.95, evm.TU.supercontig_858.4, evm.TU.supercontig_86.16, evm.TU.supercontig_86.31, evm.TU.supercontig_86.42, evm.TU.supercontig_862.6, evm.TU.supercontig_87.103, evm.TU.supercontig_87.21, evm.TU.supercontig_87.80, evm.TU.supercontig_87.91, evm.TU.supercontig_88.20, evm.TU.supercontig_88.41, evm.TU.supercontig_88.54, evm.TU.supercontig_88.6, evm.TU.supercontig_880.4, evm.TU.supercontig_887.2, evm.TU.supercontig_89.14, evm.TU.supercontig_89.63, evm.TU.supercontig_897.1, evm.TU.supercontig_9.108, evm.TU.supercontig_9.124,
evm.TU.supercontig_9.154, evm.TU.supercontig_9.16, evm.TU.supercontig_9.191, evm.TU.supercontig_9.193, evm.TU.supercontig_9.216, evm.TU.supercontig_9.262, evm.TU.supercontig_9.303, evm.TU.supercontig_9.306, evm.TU.supercontig_9.308, evm.TU.supercontig_9.321, evm.TU.supercontig_9.326, evm.TU.supercontig_9.35, evm.TU.supercontig_9.367, evm.TU.supercontig_9.98, evm.TU.supercontig_90.19, evm.TU.supercontig_90.37, evm.TU.supercontig_90.38, evm.TU.supercontig_90.42, evm.TU.supercontig_90.47, evm.TU.supercontig_90.5, evm.TU.supercontig_904.5, evm.TU.supercontig_91.14, evm.TU.supercontig_91.21, evm.TU.supercontig_91.27, evm.TU.supercontig_91.54,
evm.TU.supercontig_91.71, evm.TU.supercontig_91.74, evm.TU.supercontig_91.78, evm.TU.supercontig_92.110, evm.TU.supercontig_92.16, evm.TU.supercontig_92.19, evm.TU.supercontig_92.24, evm.TU.supercontig_92.61, evm.TU.supercontig_92.65, evm.TU.supercontig_92.68, evm.TU.supercontig_920.1, evm.TU.supercontig_93.15, evm.TU.supercontig_93.31, evm.TU.supercontig_94.42, evm.TU.supercontig_94.44, evm.TU.supercontig_94.50, evm.TU.supercontig_95.8, evm.TU.supercontig_96.45, evm.TU.supercontig_96.56, evm.TU.supercontig_97.3, evm.TU.supercontig_97.70, evm.TU.supercontig_97.75, evm.TU.supercontig_98.40, evm.TU.supercontig_98.54, evm.TU.supercontig_98.61,
evm.TU.supercontig_98.70, evm.TU.supercontig_99.17, evm.TU.supercontig_99.8, evm.TU.supercontig_995.1, gevm.TU.contig_25049.4, gevm.TU.contig_25364.5, gevm.TU.contig_25723.2, gevm.TU.contig_26396.2, gevm.TU.contig_26789.1, gevm.TU.contig_27935.2, gevm.TU.contig_28384.1, gevm.TU.contig_28384.3, gevm.TU.contig_28448.3, gevm.TU.contig_29128.2, gevm.TU.contig_29144.1, gevm.TU.contig_29923.1, gevm.TU.contig_29936.3, gevm.TU.contig_30141.2, gevm.TU.contig_31116.3, gevm.TU.contig_32101.2, gevm.TU.contig_32484.3, gevm.TU.contig_33276.2, gevm.TU.contig_33378.1, gevm.TU.contig_33705.2, gevm.TU.contig_34058.1,
gevm.TU.contig_34091.2, gevm.TU.contig_34179.1, gevm.TU.contig_35192.1, gevm.TU.contig_36372.1, gevm.TU.contig_36505.1, gevm.TU.contig_36520.1, gevm.TU.contig_40499.1
